Phosphate and sulfur in Methylocapsa aurea KYG T
Subsystem of EMBL GEMs Methylocapsa aurea KYG T, a genome-scale metabolic model of Methylocapsa aurea KYG T. It holds 8 reactions and 2 genes.
The model file names no subsystems; reactions are grouped by the subsystem or pathway that their identifiers have in BiGG, VMH, KEGG or MetaCyc, so a group may be only a fragment of its pathway.

- O2 + Ethanesulfonate + Flavin mononucleotide reduced => Acetaldehyde + FMN + H+ + H2O + Sulfite in the cytosol. FMN dependent monooxygenase  ethanesulfonate, encoded by WP_051952888.1.
- 4 H+ + 3 NADPH + Sulfite => 3 H2O + Hydrogen sulfide + 3 NADP+ in the cytosol. Sulfite reductase  NADPH2 (EC 1.8.1.2), encoded by WP_036260452.1.
- Methanesulfonate + O2 + Flavin mononucleotide reduced => Formaldehyde + FMN + H+ + H2O + Sulfite in the cytosol. FmnRD dependent monooxygenase  methanesulfonate, encoded by WP_051952888.1.
- O2 + Butanesulfonate + Flavin mononucleotide reduced => Butanal + FMN + H+ + H2O + Sulfite in the cytosol. FMN dependent monooxygenase  butanesulfonate, encoded by WP_051952888.1.
- O2 + Flavin mononucleotide reduced + Hexanesulfonate => FMN + H+ + H2O + Sulfite + Hexanal in the cytosol. FMN dependent monooxygenase  hexanesulfonate, encoded by WP_051952888.1.
- O2 + Taurine + Flavin mononucleotide reduced => FMN + H+ + H2O + Sulfite + Aminoacetaldehyde in the cytosol. FMN dependent monooxygenase  taurine, encoded by WP_051952888.1.
- O2 + Flavin mononucleotide reduced + Sulfoacetate => FMN + Glyoxylate + H+ + H2O + Sulfite in the cytosol. FMN dependent monooxygenase  sulfoacetate, encoded by WP_051952888.1.
- O2 + Flavin mononucleotide reduced + Isethionate => FMN + Glycolaldehyde + H+ + H2O + Sulfite in the cytosol. FMN dependent monooxygenase  isethionate, encoded by WP_051952888.1.